A KEGG organism pathway
Organism: Martes martes (European pine marten)
Genes are placed on KEGG's reference pathway by orthology. The organism may not use every step.
Only part of this genome's gene assignments is listed here.

## Reaction sequence 1 (genes listed for only part of it)
Step 1: beta-D-Glucose 6-phosphate => D-Glucono-1,5-lactone 6-phosphate. Reaction R02736 or R10907.
Step 2: D-Glucono-1,5-lactone 6-phosphate => 6-Phospho-D-gluconate. Reaction R02035.
Step 3: 6-Phospho-D-gluconate => D-Ribulose 5-phosphate. 6-Phospho-D-gluconate + NADP+ <=> D-Ribulose 5-phosphate + CO2 + NADPH + H+ (R01528, EC 1.1.1.44). Catalysed by 6-phosphogluconate dehydrogenase: PGD (308340934). Alternatively: 6-Phospho-D-gluconate + NAD+ <=> D-Ribulose 5-phosphate + CO2 + NADH + H+ (R10221, EC 1.1.1.343). Catalysed by 6-phosphogluconate dehydrogenase: PGD.

## Further reactions
  D-Fructose 6-phosphate => D-Fructose 1,6-bisphosphate. ATP + D-Fructose 6-phosphate <=> ADP + D-Fructose 1,6-bisphosphate (R00756, EC 2.7.1.11). Catalysed by 6-phosphofructokinase 1: PFKP (308347645), PFKM (308348139), PFKL (308353175).
  D-Fructose 1,6-bisphosphate <=> D-Glyceraldehyde 3-phosphate. D-Fructose 1,6-bisphosphate <=> Glycerone phosphate + D-Glyceraldehyde 3-phosphate (R01068, EC 4.1.2.13). Catalysed by fructose-bisphosphate aldolase, class I: ALDOC (308338066), ALDOB (308353255), ALDOA (308359626).
  D-Gluconic acid => 6-Phospho-D-gluconate. ATP + D-Gluconic acid <=> ADP + 6-Phospho-D-gluconate (R01737, EC 2.7.1.12). Catalysed by gluconokinase: IDNK (308353140).
  D-Glucono-1,5-lactone => D-Gluconic acid. D-Glucono-1,5-lactone + H2O <=> D-Gluconic acid (R01519, EC 3.1.1.17). Catalysed by gluconolactonase: RGN (308336910).
  alpha-D-Ribose 1-phosphate <=> D-Ribose 5-phosphate (R01057, EC 5.4.2.2). Catalysed by phosphoglucomutase: PGM1 (308342291).

Name of this pathway: Pentose phosphate pathway - Martes martes (European pine marten)
KEGG pathway mmaq00030
Class: Metabolism > Carbohydrate metabolism
